A KEGG organism pathway
Organism: Streptomyces dengpaensis (Prokaryotes > Bacteria > Actinomycetota > Streptomyces)
The steps and any description are KEGG's general ones. This genome's genes are matched to them by orthology.

## Genes
C4B68_28320: N-acetylmuramoyl-L-alanine amidase [K01448; EC 3.5.1.28]
C4B68_27390: serine protease [K04771; EC 3.4.21.107]
C4B68_19925: peptidylprolyl isomerase [K03767; EC 5.2.1.8]

Name of this pathway: Cationic antimicrobial peptide (CAMP) resistance - Streptomyces dengpaensis
KEGG pathway sdx01503
Class: Human Diseases > Drug resistance: antimicrobial

Cationic antimicrobial peptides (CAMPs) play an important role in host defense against microbial infection and are key components of the innate immune response. These are found among all classes of life ranging from prokaryotes to humans. In addition to the natural peptides, thousands of synthetic variants have been produced. CAMPs weaken the integrity of the bacterial inner and outer membranes and subsequently kill bacterial cells. On the other hand, bacteria have developed a number of mechanisms against CAMPs. These resistance mechanisms include decreased affinity to CAMPs by substitution of anionic cell surface constituents with cationic molecules; biosynthesis and crosslinking of cell envelope components; external trapping mechanisms that bind or neutralize the CAMPs by direct secretion of proteins, or the release of CAMPs binding molecules from the host cell surface; membrane efflux pumps; and production of peptidases.
